1-deoxy-D-xylulose 5-phosphate biosynthesis in Manganibacter manganicus

Class: Metabolic intermediate biosynthesis. Proteins placed by automatic annotation (unreviewed entries).

Sub-pathway: 1-deoxy-D-xylulose 5-phosphate from D-glyceraldehyde 3-phosphate and pyruvate
Step 1 of 1: 1-deoxy-D-xylulose-5-phosphate synthase (EC 2.2.1.7). Genes: dxs (BFN67_03700, A0A1V8RP74)
  D-glyceraldehyde 3-phosphate + pyruvate + H(+) = 1-deoxy-D-xylulose 5-phosphate + CO2 [RHEA:12605]
